Trehalose biosynthesis in Dokdonella immobilis

Class: Glycan biosynthesis. Proteins placed by automatic annotation (unreviewed entries).

Member: trehalose-phosphatase (EC 3.1.3.12). Genes: SAMN05216289_11635 (A0A1I4YBX7)
  alpha,alpha-trehalose 6-phosphate + H2O = alpha,alpha-trehalose + phosphate [RHEA:23420]
